Glycolysis / Gluconeogenesis - Helicovermis profundi
KEGG pathway hprf00010
Organism: Helicovermis profundi (Prokaryotes > Bacteria > Clostridia > Helicovermis)
Derived from the reference map by orthology, which does not show that the pathway is active here.
Class: Metabolism > Carbohydrate metabolism

Glycolysis is the process of converting glucose into pyruvate and generating small amounts of ATP (energy) and NADH (reducing power). It is a central pathway that produces important precursor metabolites: six-carbon compounds of glucose-6P and fructose-6P and three-carbon compounds of glycerone-P, glyceraldehyde-3P, glycerate-3P, phosphoenolpyruvate, and pyruvate. Acetyl-CoA, another important precursor metabolite, is produced by oxidative decarboxylation of pyruvate. When the enzyme genes of this pathway are examined in completely sequenced genomes, the reaction steps of three-carbon compounds from glycerone-P to pyruvate form a conserved core module, which is found in almost all organisms and which sometimes contains operon structures in bacterial genomes. Gluconeogenesis is a synthesis pathway of glucose from noncarbohydrate precursors. It is essentially a reversal of glycolysis with minor variations of alternative paths.

## Glycolysis (Embden-Meyerhof pathway), glucose => pyruvate (module M00001, complete in this genome)
1) alpha-D-Glucose => alpha-D-Glucose 6-phosphate. ATP + alpha-D-Glucose <=> ADP + alpha-D-Glucose 6-phosphate (R01786, EC 2.7.1.2). Catalysed by glucokinase: HLPR_14930.
2) alpha-D-Glucose 6-phosphate <=> D-Fructose 6-phosphate (R13199, EC 5.3.1.9). Catalysed by glucose-6-phosphate isomerase: HLPR_14940.
3) D-Fructose 6-phosphate => D-Fructose 1,6-bisphosphate. ATP + D-Fructose 6-phosphate <=> ADP + D-Fructose 1,6-bisphosphate (R00756, EC 2.7.1.11). Catalysed by 6-phosphofructokinase 1: pfkA (HLPR_20750); ATP-dependent phosphofructokinase / diphosphate-dependent phosphofructokinase: HLPR_05430.
4) D-Fructose 1,6-bisphosphate <=> Glycerone phosphate + D-Glyceraldehyde 3-phosphate (R01068, EC 4.1.2.13). Catalysed by fructose-bisphosphate aldolase, class II: fba (HLPR_21650).
5) Glycerone phosphate <=> D-Glyceraldehyde 3-phosphate. D-Glyceraldehyde 3-phosphate <=> Glycerone phosphate (R01015, EC 5.3.1.1). Catalysed by triosephosphate isomerase (TIM): tpiA (HLPR_10790).
6) D-Glyceraldehyde 3-phosphate <=> 3-Phospho-D-glyceroyl phosphate. D-Glyceraldehyde 3-phosphate + Orthophosphate + NAD+ <=> 3-Phospho-D-glyceroyl phosphate + NADH + H+ (R01061, EC 1.2.1.12, 1.2.1.59). Catalysed by glyceraldehyde 3-phosphate dehydrogenase (phosphorylating): gap (HLPR_10770); glyceraldehyde-3-phosphate dehydrogenase (NAD(P)+) (phosphorylating): HLPR_19290. Alternatively: D-Glyceraldehyde 3-phosphate + Orthophosphate + NADP+ <=> 3-Phospho-D-glyceroyl phosphate + NADPH + H+ (R01063, EC 1.2.1.59). Catalysed by glyceraldehyde-3-phosphate dehydrogenase (NAD(P)+) (phosphorylating): HLPR_19290.
7) 3-Phospho-D-glyceroyl phosphate <=> 3-Phospho-D-glycerate. ATP + 3-Phospho-D-glycerate <=> ADP + 3-Phospho-D-glyceroyl phosphate (R01512, EC 2.7.2.3). Catalysed by phosphoglycerate kinase: HLPR_10780.
8) 3-Phospho-D-glycerate <=> 2-Phospho-D-glycerate. 2-Phospho-D-glycerate <=> 3-Phospho-D-glycerate (R01518, EC 5.4.2.12). Catalysed by 2,3-bisphosphoglycerate-independent phosphoglycerate mutase: gpmI (HLPR_10800); 2,3-bisphosphoglycerate-independent phosphoglycerate mutase: apgM2 (HLPR_02660).
9) 2-Phospho-D-glycerate <=> Phosphoenolpyruvate. 2-Phospho-D-glycerate <=> Phosphoenolpyruvate + H2O (R00658, EC 4.2.1.11). Catalysed by enolase 1/2/3: eno (HLPR_10810).
10) Phosphoenolpyruvate => Pyruvate. ATP + Pyruvate <=> ADP + Phosphoenolpyruvate (R00200, EC 2.7.1.40). Catalysed by pyruvate kinase: pyk (HLPR_20740).

## Further reactions
- D-Fructose 1,6-bisphosphate => D-Fructose 6-phosphate. D-Fructose 1,6-bisphosphate + H2O <=> D-Fructose 6-phosphate + Orthophosphate (R00762, EC 3.1.3.11). Catalysed by fructose-1,6-bisphosphatase III: HLPR_27250.
- Pyruvate <=> Acetyl-CoA. 2 Reduced ferredoxin + Acetyl-CoA + CO2 + 2 H+ <=> 2 Oxidized ferredoxin + Pyruvate + CoA (R01196, EC 1.2.7.1, 1.2.7.11). Catalysed by pyruvate ferredoxin oxidoreductase alpha subunit: HLPR_01100; pyruvate ferredoxin oxidoreductase beta subunit: porB (HLPR_01090); pyruvate ferredoxin oxidoreductase gamma subunit: porC (HLPR_01120); 2-oxoglutarate/2-oxoacid ferredoxin oxidoreductase subunit alpha: HLPR_05250, HLPR_13810; 2-oxoglutarate/2-oxoacid ferredoxin oxidoreductase subunit beta: HLPR_05260, HLPR_13800; pyruvate-ferredoxin/flavodoxin oxidoreductase: nifJ (HLPR_23880).
- Enzyme N6-(dihydrolipoyl)lysine <=> Enzyme N6-(lipoyl)lysine. Enzyme N6-(dihydrolipoyl)lysine + NAD+ <=> Enzyme N6-(lipoyl)lysine + NADH + H+ (R07618, EC 1.8.1.4). Catalysed by dihydrolipoyl dehydrogenase: lpdA (HLPR_14460).
- beta-D-Glucose => beta-D-Glucose 6-phosphate. ATP + beta-D-Glucose <=> ADP + beta-D-Glucose 6-phosphate (R01600, EC 2.7.1.2). Catalysed by glucokinase: HLPR_14930.
- alpha-D-Glucose 6-phosphate <=> beta-D-Glucose 6-phosphate (R02739, EC 5.3.1.9). Catalysed by glucose-6-phosphate isomerase: HLPR_14940.
- alpha-D-Glucose 6-phosphate <=> beta-D-Fructose 6-phosphate (R02740, EC 5.3.1.9). Catalysed by glucose-6-phosphate isomerase: HLPR_14940.
- D-Fructose 6-phosphate <=> D-Fructose 1,6-bisphosphate. Diphosphate + D-Fructose 6-phosphate <=> Orthophosphate + D-Fructose 1,6-bisphosphate (R00764, EC 2.7.1.90). Catalysed by ATP-dependent phosphofructokinase / diphosphate-dependent phosphofructokinase: HLPR_05430.
- Pyruvate <=> Phosphoenolpyruvate. ATP + Pyruvate + Orthophosphate <=> AMP + Phosphoenolpyruvate + Diphosphate (R00206, EC 2.7.9.1). Catalysed by pyruvate, orthophosphate dikinase: ppdK (HLPR_19960).
- Acetaldehyde <=> Acetate. Acetaldehyde + NAD+ + H2O <=> Acetate + NADH + H+ (R00710, EC 1.2.1.3). Catalysed by aldehyde dehydrogenase (NAD+): HLPR_12650.
- D-Glucose 1-phosphate <=> alpha-D-Glucose 6-phosphate (R00959, EC 5.4.2.2). Catalysed by phosphoglucomutase: HLPR_25570.

## Modules complete in this genome
- Glycolysis, core module involving three-carbon compounds (M00002)
- Glycolysis (Embden-Meyerhof pathway), glucose => pyruvate (M00001)
- Pyruvate oxidation, pyruvate => acetyl-CoA (M00307)
